One subsystem of phaeogem Laminaria digitata MALE, a genome-scale metabolic model of Laminaria digitata: 3 reactions and 8 genes.

1. glucuronate-1-phosphate uridylyltransferase
   H+ + α-D-glucuronate 1-phosphate + UTP <-> UDP-α-D-glucuronate + diphosphate  (cytosol)
   Genes: (L_digitata_M_contig18494_1_1) or (L_digitata_M_contig53124_2_1) or (L_digitata_M_contig8163_1_1 and L_digitata_M_contig18494_1_1 and L_digitata_M_contig53124_2_1) or (L_digitata_M_contig18494_1_1 and L_digitata_M_contig53124_2_1) or (L_digitata_M_contig19703_1_1) or (L_digitata_M_contig8163_1_1) or (L_digitata_M_contig2432_5_1) or (L_digitata_M_contig42352_1_1)

2. myo-Inositol:oxygen oxidoreductase
   dioxygen + myo-inositol -> aldehydo-D-glucuronate + H2O + H+  (cytosol)
   Genes: L_digitata_M_contig29775_2_1 and L_digitata_M_contig2470_2_1

3. RXN-14693
   D-glucopyranuronate <-> aldehydo-D-glucuronate  (cytosol)

Subsystem: UDP-alpha-D-glucuronate biosynthesis (from myo-inositol)